Iron-sulfur cluster biosynthesis in Clostridium manihotivorum

Class: Cofactor biosynthesis. Proteins placed by automatic annotation (unreviewed entries).

Member: cysteine desulfurase (EC 2.8.1.7). Genes: nifS (C1I91_20395, A0A410DXH6)
  (sulfur carrier)-H + L-cysteine = (sulfur carrier)-SH + L-alanine [RHEA:43892]
